Lipoprotein biosynthesis (N-acyl transfer) in Photorhabdus australis subsp. thailandensis

Class: Protein modification. Proteins placed by automatic annotation (unreviewed entries).

Member: apolipoprotein N-acyltransferase (EC 2.3.1.269). Genes: lnt (Ppb6_01253, A0A1C0U6T1)
  N-terminal S-1,2-diacyl-sn-glyceryl-L-cysteinyl-[lipoprotein] + a glycerophospholipid = N-acyl-S-1,2-diacyl-sn-glyceryl-L-cysteinyl-[lipoprotein] + a 2-acyl-sn-glycero-3-phospholipid + H(+) [RHEA:48228]
